Organism: Acrocarpospora macrocephala. Proteins placed by automatic annotation (unreviewed entries).

Other members. Genes: lspA (Amac_043910, A0A5M3WPE4)

Pathway: lipoprotein biosynthesis (signal peptide cleavage) (protein modification) in Acrocarpospora macrocephala.
